Pathway: Bacterial chemotaxis - Flavobacterium anhuiense
KEGG pathway fjg02030
Organism: Flavobacterium anhuiense (Prokaryotes > Bacteria > Bacteroidota > Flavobacterium)
The steps and any description are KEGG's general ones. This genome's genes are matched to them by orthology.
Class: Cellular Processes > Cell motility

## Genes
- cheB_2 (BB050_04183): Chemotaxis response regulator protein-glutamate methylesterase [K03412; EC 3.1.1.61, 3.5.1.44]
- cheR2_1 (BB050_02783): Chemotaxis protein methyltransferase Cher2 [K13924; EC 2.1.1.80, 3.1.1.61]
- cheR2_2 (BB050_03957): Chemotaxis protein methyltransferase Cher2 [K13924; EC 2.1.1.80, 3.1.1.61]
- cheR (BB050_04184): Chemotaxis protein methyltransferase [K00575; EC 2.1.1.80]
